# Methane metabolism - Flavobacterium fluviale
KEGG pathway ffl00680
Organism: Flavobacterium fluviale (Prokaryotes > Bacteria > Bacteroidota > Flavobacterium)
Derived from the reference map by orthology, which does not show that the pathway is active here.
Class: Metabolism > Energy metabolism

[Serine biosynthesis, glycerate-3P => serine (module M00020, complete in this genome)]
1. 3-Phospho-D-glycerate => 3-Phosphonooxypyruvate. 3-Phospho-D-glycerate + NAD+ <=> 3-Phosphonooxypyruvate + NADH + H+ (R01513, EC 1.1.1.95). Catalysed by D-3-phosphoglycerate dehydrogenase / 2-oxoglutarate reductase: HYN86_03830, HYN86_11485.
2. 3-Phosphonooxypyruvate => O-Phospho-L-serine. O-Phospho-L-serine + 2-Oxoglutarate <=> 3-Phosphonooxypyruvate + L-Glutamate (R04173, EC 2.6.1.52). Catalysed by phosphoserine aminotransferase: HYN86_11490.
3. O-Phospho-L-serine => L-Serine. O-Phospho-L-serine + H2O <=> L-Serine + Orthophosphate (R00582, EC 3.1.3.3). Catalysed by phosphoserine phosphatase: serB (HYN86_08010).

[Formaldehyde assimilation, xylulose monophosphate pathway (module M00344, partly present)]
1. Formaldehyde => Glycerone. Reaction R01440. No gene is listed for this step.
2. Glycerone => Glycerone phosphate. Reaction R01011. No gene is listed for this step.
3. Glycerone phosphate <=> D-Fructose 1,6-bisphosphate. D-Fructose 1,6-bisphosphate <=> Glycerone phosphate + D-Glyceraldehyde 3-phosphate (R01068, EC 4.1.2.13). Catalysed by fructose-bisphosphate aldolase, class I: HYN86_04265; fructose-bisphosphate aldolase, class II: HYN86_06780.
4. D-Fructose 1,6-bisphosphate => D-Fructose 6-phosphate. D-Fructose 1,6-bisphosphate + H2O <=> D-Fructose 6-phosphate + Orthophosphate (R00762, EC 3.1.3.11). Catalysed by fructose-1,6-bisphosphatase I: HYN86_02590.

[Further reactions]
Glycine => L-Serine. 5,10-Methylenetetrahydrofolate + Glycine + H2O <=> Tetrahydrofolate + L-Serine (R00945, EC 2.1.2.1). Catalysed by glycine hydroxymethyltransferase: glyA (HYN86_12950).
2-Phospho-D-glycerate <=> Phosphoenolpyruvate. 2-Phospho-D-glycerate <=> Phosphoenolpyruvate + H2O (R00658, EC 4.2.1.11). Catalysed by enolase 1/2/3: HYN86_01820.
Phosphoenolpyruvate => Oxaloacetate. Orthophosphate + Oxaloacetate <=> H2O + Phosphoenolpyruvate + CO2 (R00345, EC 4.1.1.31). Catalysed by phosphoenolpyruvate carboxylase: HYN86_15250.
Oxaloacetate => (S)-Malate. (S)-Malate + NAD+ <=> Oxaloacetate + NADH + H+ (R00342, EC 1.1.1.37). Catalysed by malate dehydrogenase: mdh (HYN86_10580).
Acetate <=> Acetyl phosphate. ATP + Acetate <=> ADP + Acetyl phosphate (R00315, EC 2.7.2.1). Catalysed by acetate kinase: HYN86_12390.
Acetyl phosphate <=> Acetyl-CoA. Acetyl-CoA + Orthophosphate <=> CoA + Acetyl phosphate (R00230, EC 2.3.1.8). Catalysed by phosphate acetyltransferase: HYN86_12385.
Acetate <=> Acetyl-CoA. ATP + Acetate + CoA <=> AMP + Diphosphate + Acetyl-CoA (R00235, EC 6.2.1.1). Catalysed by acetyl-CoA synthetase: acs (HYN86_14990).
(2R)-3-Sulfolactate => 3-Sulfopyruvate. (2R)-3-Sulfolactate + NAD+ <=> 3-Sulfopyruvate + NADH + H+ (R07136, EC 1.1.1.37). Catalysed by malate dehydrogenase: mdh.
D-Fructose 6-phosphate => D-Fructose 1,6-bisphosphate. ATP + D-Fructose 6-phosphate <=> ADP + D-Fructose 1,6-bisphosphate (R00756, EC 2.7.1.11). Catalysed by 6-phosphofructokinase 1: pfkA (HYN86_18555).
L-Serine => 5,10-Methylenetetrahydromethanopterin. L-Serine + 5,6,7,8-Tetrahydromethanopterin <=> 5,10-Methylenetetrahydromethanopterin + Glycine + H2O (R09099, EC 2.1.2.1). Catalysed by glycine hydroxymethyltransferase: glyA.
2-Phospho-D-glycerate <=> 3-Phospho-D-glycerate (R01518, EC 5.4.2.12). Catalysed by 2,3-bisphosphoglycerate-independent phosphoglycerate mutase: HYN86_08265.

[Modules complete in this genome]
Serine biosynthesis, glycerate-3P => serine (M00020)
